A KEGG organism pathway
Organism: Phaenicophaeus curvirostris (chestnut-breasted malkoha) (Eukaryotes > Animals > Birds > other Neoaves)
The steps and any description are KEGG's general ones. This genome's genes are matched to them by orthology.
Only part of this genome's gene assignments is listed here.

Reaction sequence 1 (genes listed for only part of it):
1) (GlcNAc)3 (Man)5 (Asn)1 => (GlcNAc)3 (Man)3 (Asn)1. G00013 + 2 H2O <=> G00014 + 2 alpha-D-Mannose (R05984, EC 3.2.1.114). Catalysed by alpha-mannosidase II: MAN2A2 (138725655), MAN2A1 (138733060).
2) (GlcNAc)3 (Man)3 (Asn)1 => (GlcNAc)4 (Man)3 (Asn)1. UDP-N-acetyl-D-glucosamine + G00014 <=> UDP + G00015 (R05985, EC 2.4.1.143). Catalysed by alpha-1,6-mannosyl-glycoprotein beta-1,2-N-acetylglucosaminyltransferase: MGAT2 (138720759).
3) (GlcNAc)4 (Man)3 (Asn)1 => (GlcNAc)5 (Man)3 (Asn)1. UDP-N-acetyl-D-glucosamine + G00015 <=> UDP + G00019 (R05986, EC 2.4.1.144). Catalysed by beta-1,4-mannosyl-glycoprotein beta-1,4-N-acetylglucosaminyltransferase: MGAT3 (138720049).
4) From the product of step 2: (GlcNAc)4 (Man)3 (Asn)1 => (GlcNAc)5 (Man)3 (Asn)1. UDP-N-acetyl-D-glucosamine + G00015 <=> UDP + G00020 (R05987, EC 2.4.1.145). Catalysed by alpha-1,3-mannosylglycoprotein beta-1,4-N-acetylglucosaminyltransferase A/B: MGAT4B (138727341), MGAT4A (138730895).
5) (GlcNAc)5 (Man)3 (Asn)1 => (GlcNAc)6 (Man)3 (Asn)1. Reaction R05991.
6) (GlcNAc)6 (Man)3 (Asn)1 => (GlcNAc)7 (Man)3 (Asn)1. UDP-N-acetyl-D-glucosamine + G00021 <=> UDP + G00022 (R05992, EC 2.4.1.201). Catalysed by alpha-1,3-mannosylglycoprotein beta-1,4-N-acetylglucosaminyltransferase C: MGAT4C (138716652).
7) From the product of step 2: (GlcNAc)4 (Man)3 (Asn)1 => Core fucose. GDP-L-fucose + G00015 <=> GDP + Core fucose (R05988, EC 2.4.1.68). Catalysed by glycoprotein 6-alpha-L-fucosyltransferase: FUT8 (138721207).
8) Core fucose => (Gal)2 (GlcNAc)4 (LFuc)1 (Man)3 (Asn)1. 2 UDP-D-galactose + Core fucose <=> 2 UDP + G00017 (R05989, EC 2.4.1.38). Catalysed by beta-1,4-galactosyltransferase 1: B4GALT1 (138733056); beta-1,4-galactosyltransferase 2: B4GALT2 (138723670); beta-1,4-galactosyltransferase 3: 138725872.
9) (Gal)2 (GlcNAc)4 (LFuc)1 (Man)3 (Asn)1 => DS 3. Reaction R05990.

Reaction sequence 2 (genes listed for only part of it):
1) Dolichyl phosphate => N-Acetyl-D-glucosaminyldiphosphodolichol. Reaction R05969.
2) N-Acetyl-D-glucosaminyldiphosphodolichol => N,N'-Chitobiosyldiphosphodolichol. UDP-N-acetyl-D-glucosamine + N-Acetyl-D-glucosaminyldiphosphodolichol <=> UDP + N,N'-Chitobiosyldiphosphodolichol (R05970, EC 2.4.1.141). Catalysed by beta-1,4-N-acetylglucosaminyltransferase: ALG13 (138726346); beta-1,4-N-acetylglucosaminyltransferase: ALG14 (138723223).
3) N,N'-Chitobiosyldiphosphodolichol => (GlcNAc)2 (Man)1 (PP-Dol)1. Reaction R05972.
4) (GlcNAc)2 (Man)1 (PP-Dol)1 => (GlcNAc)2 (Man)2 (PP-Dol)1. GDP-D-mannose + G00003 <=> GDP + G00004 (R05973, EC 2.4.1.132). Catalysed by alpha-1,3/alpha-1,6-mannosyltransferase: ALG2 (138718765).
5) (GlcNAc)2 (Man)2 (PP-Dol)1 => (GlcNAc)2 (Man)3 (PP-Dol)1. GDP-D-mannose + G00004 <=> GDP + G00005 (R06238, EC 2.4.1.257). Catalysed by alpha-1,3/alpha-1,6-mannosyltransferase: ALG2.
6) (GlcNAc)2 (Man)3 (PP-Dol)1 => (GlcNAc)2 (Man)4 (PP-Dol)1. G00005 + GDP-D-mannose <=> G10526 + GDP (R06127, EC 2.4.1.131). Catalysed by alpha-1,2-mannosyltransferase: ALG11 (138734050).
7) (GlcNAc)2 (Man)4 (PP-Dol)1 => (GlcNAc)2 (Man)5 (PP-Dol)1. G10526 + GDP-D-mannose <=> G00006 + GDP (R06128, EC 2.4.1.131). Catalysed by alpha-1,2-mannosyltransferase: ALG11.
8) (GlcNAc)2 (Man)5 (PP-Dol)1 => (GlcNAc)2 (Man)6 (PP-Dol)1. Dolichyl phosphate D-mannose + G00006 <=> Dolichyl phosphate + G10595 (R06258, EC 2.4.1.258). Catalysed by alpha-1,3-mannosyltransferase: ALG3 (138724447).
9) (GlcNAc)2 (Man)6 (PP-Dol)1 => (GlcNAc)2 (Man)7 (PP-Dol)1. Dolichyl phosphate D-mannose + G10595 <=> Dolichyl phosphate + G10596 (R06259, EC 2.4.1.259). Catalysed by alpha-1,2-mannosyltransferase: ALG9 (138730933).
10) (GlcNAc)2 (Man)7 (PP-Dol)1 => (GlcNAc)2 (Man)8 (PP-Dol)1. Dolichyl phosphate D-mannose + G10596 <=> Dolichyl phosphate + G10597 (R06260, EC 2.4.1.260). Catalysed by alpha-1,6-mannosyltransferase: ALG12 (138717036).
11) (GlcNAc)2 (Man)8 (PP-Dol)1 => (GlcNAc)2 (Man)9 (PP-Dol)1. Dolichyl phosphate D-mannose + G10597 <=> Dolichyl phosphate + G00007 (R06261, EC 2.4.1.261). Catalysed by alpha-1,2-mannosyltransferase: ALG9.
12) From the substrate of step 1: Dolichyl phosphate => Dolichyl beta-D-glucosyl phosphate. UDP-glucose + Dolichyl phosphate <=> UDP + Dolichyl beta-D-glucosyl phosphate (R01005, EC 2.4.1.117). Catalysed by dolichyl-phosphate beta-glucosyltransferase: ALG5 (138734533).
13) Dolichyl beta-D-glucosyl phosphate + (GlcNAc)2 (Man)9 (PP-Dol)1 => (Glc)1 (GlcNAc)2 (Man)9 (PP-Dol)1. Dolichyl D-glucosyl phosphate + G00007 <=> Dolichyl phosphate + G10598 (R06262, EC 2.4.1.267). Catalysed by alpha-1,3-glucosyltransferase: ALG6 (138723079).
14) (Glc)1 (GlcNAc)2 (Man)9 (PP-Dol)1 => (Glc)2 (GlcNAc)2 (Man)9 (PP-Dol)1. Dolichyl D-glucosyl phosphate + G10598 <=> Dolichyl phosphate + G10599 (R06263, EC 2.4.1.265). Catalysed by alpha-1,3-glucosyltransferase: ALG8 (138735347).
15) (Glc)2 (GlcNAc)2 (Man)9 (PP-Dol)1 => (Glc)3 (GlcNAc)2 (Man)9 (PP-Dol)1. Dolichyl D-glucosyl phosphate + G10599 <=> Dolichyl phosphate + G00008 (R06264, EC 2.4.1.256). Catalysed by alpha-1,2-glucosyltransferase: ALG10 (138716659).

Further reactions:
* (GlcNAc)2 (Man)9 (Asn)1 => (GlcNAc)2 (Man)8 (Asn)1. H2O + G00011 <=> D-Mannose + G10694 (R06722, EC 3.2.1.209). Catalysed by endoplasmic reticulum Man9GlcNAc2 1,2-alpha-mannosidase: MAN1B1 (138729124).
* (GlcNAc)2 (Man)8 (Asn)1 => (GlcNAc)2 (Man)5 (Asn)1. G10694 + 3 H2O <=> G00012 + 3 D-Mannose (R12479, EC 3.2.1.113). Catalysed by mannosyl-oligosaccharide alpha-1,2-mannosidase: MAN1A1 (138717870), MAN1A2 (138725407), MAN1C1 (138730238).
* (Glc)3 (GlcNAc)2 (Man)9 (PP-Dol)1 + Protein asparagine => Dolichyl diphosphate + (Glc)3 (GlcNAc)2 (Man)9 (Asn)1. Protein asparagine + G00008 <=> Dolichyl diphosphate + G00009 (R05976, EC 2.4.99.18). Catalysed by dolichyl-diphosphooligosaccharide---protein glycosyltransferase subunit 4: OST4 (138717204); dolichyl-diphosphooligosaccharide---protein glycosyltransferase: STT3B (138722184), STT3A (138730845); dolichyl-diphosphooligosaccharide---protein glycosyltransferase subunit 1 (ribophorin I): RPN1 (138725356); dolichyl-diphosphooligosaccharide---protein glycosyltransferase subunit 2 (ribophorin II): RPN2 (138728348); dolichyl-diphosphooligosaccharide---protein glycosyltransferase subunit DAD1/OST2: DAD1 (138731094); dolichyl-diphosphooligosaccharide---protein glycosyltransferase subunit DDOST/WBP1: DDOST (138730106); dolichyl-diphosphooligosaccharide---protein glycosyltransferase subunit MAGT1/TUSC3: TUSC3 (138720125), MAGT1 (138726033); oligosaccharyltransferase complex subunit OSTC: OSTC (138719921); transmembrane protein 258: TMEM258 (138720905); dolichyl-diphosphooligosaccharide--protein glycosyltransferase subunit KCP2: KRTCAP2 (138732317).
* Dolichol => Dolichyl phosphate. CTP + Dolichol <=> CDP + Dolichyl phosphate (R01018, EC 2.7.1.108). Catalysed by dolichol kinase: DOLK (138729098).
* Dolichyl diphosphate => Dolichyl phosphate. Dolichyl diphosphate + H2O <=> Dolichyl phosphate + Orthophosphate (R01004, EC 3.6.1.43). Catalysed by dolichyldiphosphatase: DOLPP1 (138729209).
* Polyprenol => Dolichol. Dolichol + NADP+ <=> Polyprenol + NADPH + H+ (R12299, EC 1.3.1.94). Catalysed by 3-oxo-5-alpha-steroid 4-dehydrogenase 3 / polyprenol reductase: SRD5A3 (138720146).
* ditrans,polycis-Polyprenal => Dolichal. Dolichal + NADP+ <=> ditrans,polycis-Polyprenal + NADPH + H+ (R13444, EC 1.3.1.94). Catalysed by 3-oxo-5-alpha-steroid 4-dehydrogenase 3 / polyprenol reductase: SRD5A3.

Interactions and regulation (reference wiring, genes placed by orthology):
* Key: -> activation, -| inhibition, => induced expression, =| repressed expression, --- binding, -+- dissociation, ..> indirect effect, -/- lost interaction, ... state change.
* MAN1B1 is linked to MAN1A1/MAN1A2/MAN1C1 (relation type not given)

Other genes on the map:
* ST6GAL2 (138731368): beta-galactoside alpha-2,6-sialyltransferase (sialyltransferase 2) [K00779; EC 2.4.3.1]

The pathway described above: N-Glycan biosynthesis - Phaenicophaeus curvirostris (chestnut-breasted malkoha)
KEGG pathway pcur00510
Class: Metabolism > Glycan biosynthesis and metabolism

Modules complete in this genome:
* N-glycosylation by oligosaccharyltransferase (M00072)
* N-glycan biosynthesis, complex type (M00075)
